Pathway: Arginine biosynthesis - Acidithiobacillus caldus ATCC 51756
KEGG pathway acz00220
Organism: Acidithiobacillus caldus ATCC 51756 (Prokaryotes > Bacteria > other Pseudomonadota > Acidithiobacillus)
Projected from a reference pathway through KEGG orthologs, so not all of it need apply to this organism.
Class: Metabolism > Amino acid metabolism

[Ornithine biosynthesis, glutamate => ornithine (module M00028, complete in this genome)]
Step 1: L-Glutamate => N-Acetyl-L-glutamate. Acetyl-CoA + L-Glutamate <=> CoA + N-Acetyl-L-glutamate (R00259, EC 2.3.1.1). Catalysed by glutamate N-acetyltransferase / amino-acid N-acetyltransferase: Acaty_c2491; amino-acid N-acetyltransferase: Acaty_c0801.
Step 2: N-Acetyl-L-glutamate => N-Acetyl-L-glutamate 5-phosphate. ATP + N-Acetyl-L-glutamate <=> ADP + N-Acetyl-L-glutamate 5-phosphate (R02649, EC 2.7.2.8). Catalysed by acetylglutamate kinase: Acaty_c2460.
Step 3: N-Acetyl-L-glutamate 5-phosphate => N-Acetyl-L-glutamate 5-semialdehyde. N-Acetyl-L-glutamate 5-semialdehyde + Orthophosphate + NADP+ <=> N-Acetyl-L-glutamate 5-phosphate + NADPH + H+ (R03443, EC 1.2.1.38). Catalysed by N-acetyl-gamma-glutamyl-phosphate reductase: Acaty_c0468.
Step 4: N-Acetyl-L-glutamate 5-semialdehyde => N-Acetylornithine. N-Acetylornithine + 2-Oxoglutarate <=> N-Acetyl-L-glutamate 5-semialdehyde + L-Glutamate (R02283, EC 2.6.1.11). Catalysed by acetylornithine/N-succinyldiaminopimelate aminotransferase: Acaty_c2290.
Step 5: N-Acetylornithine <=> L-Ornithine. N-Acetylornithine + L-Glutamate <=> L-Ornithine + N-Acetyl-L-glutamate (R02282, EC 2.3.1.35). Catalysed by glutamate N-acetyltransferase / amino-acid N-acetyltransferase: Acaty_c2491.

[Arginine biosynthesis, ornithine => arginine (module M00844, complete in this genome)]
Step 1: Carbamoyl phosphate + L-Ornithine => L-Citrulline. Carbamoyl phosphate + L-Ornithine <=> Orthophosphate + L-Citrulline (R01398, EC 2.1.3.3). Catalysed by ornithine carbamoyltransferase: Acaty_c2291.
Step 2: L-Citrulline + L-Aspartate => N-(L-Arginino)succinate. ATP + L-Citrulline + L-Aspartate <=> AMP + Diphosphate + N-(L-Arginino)succinate (R01954, EC 6.3.4.5). Catalysed by argininosuccinate synthase: Acaty_c2292.
Step 3: N-(L-Arginino)succinate => L-Arginine + Fumarate. N-(L-Arginino)succinate <=> Fumarate + L-Arginine (R01086, EC 4.3.2.1). Catalysed by argininosuccinate lyase: Acaty_c2554.

[Ornithine-ammonia cycle (module M00978, partly present)]
Step 1: Ammonia => L-Glutamine. ATP + L-Glutamate + Ammonia <=> ADP + Orthophosphate + L-Glutamine (R00253, EC 6.3.1.2). Catalysed by glutamine synthetase: Acaty_c0330, Acaty_c1692, Acaty_m0044, Acaty_m0187.
Step 2: L-Glutamine => Carbamoyl phosphate. 2 ATP + L-Glutamine + HCO3- + H2O <=> 2 ADP + Orthophosphate + L-Glutamate + Carbamoyl phosphate (R00575, EC 6.3.5.5). Catalysed by carbamoyl-phosphate synthase large subunit: Acaty_c0686; carbamoyl-phosphate synthase small subunit: Acaty_c0687.
Step 3: Carbamoyl phosphate => L-Citrulline. Reaction R01398 (Acaty_c2291), as in step 1 of module M00844.
Step 4: L-Citrulline => N-(L-Arginino)succinate. Reaction R01954 (Acaty_c2292), as in step 2 of module M00844.
Step 5: N-(L-Arginino)succinate => L-Arginine. Reaction R01086 (Acaty_c2554), as in step 3 of module M00844.
Step 6: L-Arginine => CO2 + Ammonia. Reaction R13308. No gene is listed for this step.

[Further reactions]
- L-Glutamine => Ammonia. L-Glutamine + H2O <=> L-Glutamate + Ammonia (R00256, EC 6.3.5.5). Catalysed by carbamoyl-phosphate synthase large subunit: Acaty_c0686; carbamoyl-phosphate synthase small subunit: Acaty_c0687.
- 2-Oxoglutarate => L-Glutamate. L-Aspartate + 2-Oxoglutarate <=> Oxaloacetate + L-Glutamate (R00355, EC 2.6.1.1). Catalysed by aspartate aminotransferase: Acaty_c0938.

[Compounds on the reference map, across all species]
CO2; Ammonia; L-Glutamate; 2-Oxoglutarate; L-Aspartate; L-Arginine; L-Glutamine; L-Ornithine; Urea; Fumarate; Carbamoyl phosphate; HCO3-; L-Citrulline; N-Acetylornithine; N-Acetyl-L-glutamate; Urea-1-carboxylate; N-Acetyl-L-glutamate 5-semialdehyde; N-(L-Arginino)succinate; N-Acetyl-L-glutamate 5-phosphate; N-Acetyl-L-citrulline; LysW-L-glutamate; LysW-L-glutamyl 5-phosphate; LysW-L-glutamate 5-semialdehyde; LysW-L-ornithine

[Modules complete in this genome]
- Ornithine biosynthesis, glutamate => ornithine (M00028)
- Arginine biosynthesis, ornithine => arginine (M00844)

[Related pathways]
- Citrate cycle (TCA cycle); Pyrimidine metabolism; Alanine, aspartate and glutamate metabolism; Arginine and proline metabolism; D-Amino acid metabolism; Nitrogen metabolism
